xyloglucan degradation II (exoglucanase) in Chrysoparadoxa australica
Subsystem of phaeogem Chrysoparadoxa australica, a genome-scale metabolic model of Chrysoparadoxa australica. It holds 5 reactions and 16 genes.

- H2O + XLXG xyloglucan oligosaccharide => XXXG xyloglucan oligosaccharide + Galactose in the cytosol. xyloglucan XLXG oligosaccharide β-galactosidase, encoded by (C_australica_Contig_943_1_1) or (C_australica_Contig_2451_3_1) or (C_australica_Contig_905_1_1) or (C_australica_Contig_1150_1_1) or (C_australica_Contig_1777_3_1) or (C_australica_Contig_943_1_1 and C_australica_Contig_633_2_6 and C_australica_Contig_7756_1_1 and C_australica_Contig_1150_1_1) or (C_australica_Contig_514_5_14).
- XXFG xyloglucan oligosaccharide + H2O => XXLG xyloglucan oligosaccharide + L-fucopyranose in the cytosol. RXN-19378, encoded by (C_australica_Contig_6321_1_1 and C_australica_Contig_385_10_4) or (C_australica_Contig_9248_1_1) or (C_australica_Contig_3372_1_1) or (C_australica_Contig_18173_1_1) or (C_australica_Contig_5502_1_1) or (C_australica_Contig_997_1_1) or (C_australica_Contig_18134_1_1).
- XXLG xyloglucan oligosaccharide + H2O => XXXG xyloglucan oligosaccharide + Galactose in the cytosol. xyloglucan XXLG oligosaccharide β-galactosidase, encoded by (C_australica_Contig_943_1_1) or (C_australica_Contig_1150_1_1) or (C_australica_Contig_905_1_1) or (C_australica_Contig_943_1_1 and C_australica_Contig_633_2_6 and C_australica_Contig_7756_1_1 and C_australica_Contig_1150_1_1) or (C_australica_Contig_1777_3_1) or (C_australica_Contig_514_5_14) or (C_australica_Contig_2451_3_1).
- XLFG xyloglucan oligosaccharide + H2O => XLLG xyloglucan oligosaccharide + L-fucopyranose in the cytosol. RXN-19379, encoded by (C_australica_Contig_6321_1_1 and C_australica_Contig_385_10_4) or (C_australica_Contig_9248_1_1) or (C_australica_Contig_3372_1_1) or (C_australica_Contig_18173_1_1) or (C_australica_Contig_5502_1_1) or (C_australica_Contig_997_1_1) or (C_australica_Contig_18134_1_1).
- XLLG xyloglucan oligosaccharide + 2 H2O => XXXG xyloglucan oligosaccharide + 2 Galactose in the cytosol. xyloglucan XLLG oligosaccharide β-galactosidase, encoded by (C_australica_Contig_905_1_1) or (C_australica_Contig_943_1_1) or (C_australica_Contig_514_5_14) or (C_australica_Contig_1150_1_1) or (C_australica_Contig_1777_3_1) or (C_australica_Contig_2451_3_1) or (C_australica_Contig_943_1_1 and C_australica_Contig_633_2_6 and C_australica_Contig_7756_1_1 and C_australica_Contig_1150_1_1).